# Coenzyme metabolism > iron-sulfur cluster assembly machinery > cytosolic CIA system > assembly phase

Organism: Citrus clementina
Source: MapMan bin assignment (PLAZA 5.0)

Coenzyme metabolism > iron-sulfur cluster assembly machinery > cytosolic CIA system > assembly phase > electron donor complex (2):
- LOC18044083 (anamorsin homolog)
- LOC18042901 (NADPH-dependent diflavin oxidoreductase 1)

Coenzyme metabolism > iron-sulfur cluster assembly machinery > cytosolic CIA system > assembly phase > scaffold protein (NBP35) (1):
- LOC18053586 (cytosolic Fe-S cluster assembly factor NBP35)

Identifier: 7.11.3.1
Parent bin: Coenzyme metabolism > iron-sulfur cluster assembly machinery > cytosolic CIA system
Child terms with annotated genes: Coenzyme metabolism > iron-sulfur cluster assembly machinery > cytosolic CIA system > assembly phase > electron donor complex (2); Coenzyme metabolism > iron-sulfur cluster assembly machinery > cytosolic CIA system > assembly phase > scaffold protein (NBP35) (1)
